Pathway: Glycerolipid metabolism - Streptomyces aquilus
KEGG pathway saqu00561
Organism: Streptomyces aquilus (Prokaryotes > Bacteria > Actinomycetota > Streptomyces)
Genes are placed on KEGG's reference pathway by orthology. The organism may not use every step.
Class: Metabolism > Lipid metabolism

Reactions
* 1-Acyl-sn-glycerol 3-phosphate => Phosphatidate. Phosphatidate + CoA <=> 1-Acyl-sn-glycerol 3-phosphate + Acyl-CoA (R02241, EC 2.3.1.51). Catalysed by 1-acyl-sn-glycerol-3-phosphate acyltransferase: EJC51_08570, EJC51_10455, EJC51_11780, EJC51_14255.
* 1,2-Diacyl-sn-glycerol => Triacylglycerol. Triacylglycerol + CoA <=> 1,2-Diacyl-sn-glycerol + Acyl-CoA (R02251, EC 2.3.1.20). Catalysed by wax synthase / diacylglycerol O-acyltransferase: EJC51_40395.
* sn-Glycerol 3-phosphate => Glycerol. sn-Glycerol 3-phosphate + H2O <=> Glycerol + Orthophosphate (R00841, EC 3.1.3.21). Catalysed by glycerol-1-phosphatase: EJC51_11955.
* Glycerol => sn-Glycerol 3-phosphate. ATP + Glycerol <=> ADP + sn-Glycerol 3-phosphate (R00847, EC 2.7.1.30). Catalysed by glycerol kinase: glpK (EJC51_09530), glpK (EJC51_11005).
* 1,2-Diacyl-sn-glycerol => Phosphatidate. ATP + 1,2-Diacyl-sn-glycerol <=> ADP + Phosphatidate (R02240, EC 2.7.1.107). Catalysed by diacylglycerol kinase (ATP): EJC51_10855.
* 1,2-Diacyl-sn-glycerol => 3-D-Glucosyl-1,2-diacylglycerol. UDP-glucose + 1,2-Diacyl-sn-glycerol <=> UDP + 3-D-Glucosyl-1,2-diacylglycerol (R02689, EC 2.4.1.336). Catalysed by 1,2-diacylglycerol 3-beta-glucosyltransferase: EJC51_13710.
* Digalactosyl-diacylglycerol => 1,2-Diacyl-3-beta-D-galactosyl-sn-glycerol. Digalactosyl-diacylglycerol + H2O <=> 1,2-Diacyl-3-beta-D-galactosyl-sn-glycerol + D-Galactose (R04470, EC 3.2.1.22). Catalysed by alpha-galactosidase: EJC51_02755, EJC51_03620, EJC51_07650, EJC51_24000, EJC51_39535, EJC51_44880.
* Glycerone => Glycerone phosphate. Phosphoenolpyruvate + Glycerone <=> Pyruvate + Glycerone phosphate (R01012, EC 2.7.1.121). Catalysed by phosphoenolpyruvate---glycerone phosphotransferase subunit DhaK: dhaK (EJC51_06495); phosphoenolpyruvate---glycerone phosphotransferase subunit DhaL: dhaL (EJC51_06500); phosphoenolpyruvate---glycerone phosphotransferase subunit DhaM: EJC51_06505.
* D-Glyceraldehyde <=> D-Glycerate. D-Glyceraldehyde + NAD+ + H2O <=> D-Glycerate + NADH + H+ (R01752, EC 1.2.1.3). Catalysed by aldehyde dehydrogenase (NAD+): EJC51_02500, EJC51_06010, EJC51_11390, EJC51_15450, EJC51_27245, EJC51_30435.
* D-Glycerate => 2-Phospho-D-glycerate. D-Glycerate + ATP <=> 2-Phospho-D-glycerate + ADP (R08572, EC 2.7.1.165). Catalysed by glycerate 2-kinase: EJC51_37780.
* Glycerol <=> D-Glyceraldehyde. Glycerol + NADP+ <=> D-Glyceraldehyde + NADPH + H+ (R01041, EC 1.1.1.2). Catalysed by alcohol dehydrogenase (NADP+): EJC51_30615.
